Phenylalanine metabolism in Corynebacterium bouchesdurhonense DSM 100846
Subsystem of AGORA2 Corynebacterium bouchesdurhonense DSM 100846, a genome-scale metabolic model of Corynebacterium bouchesdurhonense DSM 100846, version 2.01. It holds 10 reactions and 12 genes.

- D-Erythrose 4-phosphate + H2O + Phosphoenolpyruvate -> 2-Dehydro-3-deoxy-D-arabino-heptonate 7-phosphate + phosphate in the cytosol. 3-deoxy-D-arabino-heptulosonate 7-phosphate synthetase (EC 4.1.2.15), encoded by BN4252_RS04410.
- 2-Dehydro-3-deoxy-D-arabino-heptonate 7-phosphate -> 3-Dehydroquinate + phosphate in the cytosol. 3-dehydroquinate synthase (EC 4.2.3.4), encoded by BN4252_RS02820.
- 3-Dehydroquinate -> 3-Dehydroshikimate + H2O in the cytosol. 3-dehydroquinate dehydratase, irreversible (EC 4.2.1.10), encoded by BN4252_RS02825.
- 3-Dehydroshikimate + H+ + NADPH <-> NADP+ + Shikimate in the cytosol. shikimate dehydrogenase (EC 1.1.1.25), encoded by BN4252_RS02800.
- ATP + Shikimate -> ADP + H+ + Shikimate 5-phosphate in the cytosol. shikimate kinase (EC 2.7.1.71), encoded by BN4252_RS02815.
- Phosphoenolpyruvate + Shikimate 5-phosphate <-> 5-O-(1-Carboxyvinyl)-3-phosphoshikimate + phosphate in the cytosol. 3-phosphoshikimate 1-carboxyvinyltransferase (EC 2.5.1.19), encoded by BN4252_RS09600.
- 5-O-(1-Carboxyvinyl)-3-phosphoshikimate -> chorismate + phosphate in the cytosol. chorismate synthase (EC 4.2.3.5), encoded by BN4252_RS02810.
- chorismate -> Prephenate in the cytosol. chorismate mutase (EC 5.4.99.5), encoded by BN4252_RS10225 or BN4252_RS06640.
- H+ + Prephenate -> CO2 + H2O + keto-phenylpyruvate in the cytosol. prephenate dehydratase (EC 4.2.1.51), encoded by BN4252_RS06640 or BN4252_RS10225.
- 2-Oxoglutarate + L-phenylalanine <-> L-glutamate + keto-phenylpyruvate in the cytosol. Phenylalanine Transaminase (EC 2.6.1.1, 2.6.1.42, 2.6.1.5, 2.6.1.57, 2.6.1.58, 2.6.1.9), encoded by (BN4252_RS10630 and BN4252_RS04145) or BN4252_RS03320.